UDP-alpha-D-glucuronate biosynthesis in Microbacterium terrae

Class: Nucleotide-sugar biosynthesis. Proteins placed by automatic annotation (unreviewed entries).

Sub-pathway: UDP-alpha-D-glucuronate from UDP-alpha-D-glucose
Step 1 of 1: UDP-glucose 6-dehydrogenase (EC 1.1.1.22). Genes: ugd (RS81_02042, A0A0M2GZ85), tuaD (RS81_02751, A0A0M2H2K4)
  UDP-alpha-D-glucose + 2 NAD(+) + H2O = UDP-alpha-D-glucuronate + 2 NADH + 3 H(+) [RHEA:23596]
